# Photosynthesis > photorespiration > glycine decarboxylase complex > lipoamide-containing component H-protein

Organism: Tarenaya hassleriana
Source: MapMan bin assignment (PLAZA 5.0)

Genes assigned to this bin (4):
- THA.LOC104807965
- THA.LOC104812750
- THA.LOC104798552
- THA.LOC104812706

Identifier: 1.3.4.4
Parent bin: Photosynthesis > photorespiration > glycine decarboxylase complex
